One subsystem of EMBL GEMs Phormidium tenue NIES 30, a genome-scale metabolic model of Phormidium tenue NIES 30: 23 reactions and 25 genes.
The model file names no subsystems; reactions are grouped by the subsystem or pathway that their identifiers have in BiGG, VMH, KEGG or MetaCyc, so a group may be only a fragment of its pathway.

1. Adenylosuccinate synthase, EC 6.3.4.4
   L-Aspartate + GTP + IMP → N6-(1,2-Dicarboxyethyl)-AMP + GDP + 2 H+ + Phosphate  (cytosol)
   Genes: WP_073606394.1

2. Adenylsuccinate lyase, EC 4.3.2.2
   N6-(1,2-Dicarboxyethyl)-AMP ⇌ AMP + Fumarate  (cytosol)
   Genes: WP_073608166.1

3. Adenylosuccinate lyase, EC 4.3.2.2
   (S)-2-[5-Amino-1-(5-phospho-D-ribosyl)imidazole-4-carboxamido]succinate ⇌ 5-Amino-1-(5-Phospho-D-ribosyl)imidazole-4-carboxamide + Fumarate  (cytosol)
   Genes: WP_073608166.1

4. Phosphoribosylaminoimidazolecarboxamide formyltransferase, EC 2.1.2.3
   10-Formyltetrahydrofolate + 5-Amino-1-(5-Phospho-D-ribosyl)imidazole-4-carboxamide ⇌ 5-Formamido-1-(5-phospho-D-ribosyl)imidazole-4-carboxamide + 5,6,7,8-Tetrahydrofolate  (cytosol)
   Genes: WP_073607111.1

5. IMP cyclohydrolase, EC 3.5.4.10
   H2O + IMP ⇌ 5-Formamido-1-(5-phospho-D-ribosyl)imidazole-4-carboxamide  (cytosol)
   Genes: WP_073607111.1

6. Phosphoribosylglycinamide formyltransferase, EC 2.1.2.2
   10-Formyltetrahydrofolate + N1-(5-Phospho-D-ribosyl)glycinamide ⇌ N2-Formyl-N1-(5-phospho-D-ribosyl)glycinamide + H+ + 5,6,7,8-Tetrahydrofolate  (cytosol)
   Genes: WP_073607798.1

7. Phosphoribosylformylglycinamidine synthase, EC 6.3.5.3
   ATP + N2-Formyl-N1-(5-phospho-D-ribosyl)glycinamide + L-Glutamine + H2O → ADP + 2-(Formamido)-N1-(5-phospho-D-ribosyl)acetamidine + L-Glutamate + H+ + Phosphate  (cytosol)
   Genes: WP_073607457.1 or WP_073609100.1

8. Phosphoribosylaminoimidazole synthase, EC 6.3.3.1
   ATP + 2-(Formamido)-N1-(5-phospho-D-ribosyl)acetamidine → ADP + 5-amino-1-(5-phospho-D-ribosyl)imidazole + 2 H+ + Phosphate  (cytosol)
   Genes: WP_073606478.1

9. Phosphoribosylaminoimidazole carboxylase, EC 6.3.4.18
   5-amino-1-(5-phospho-D-ribosyl)imidazole + ATP + Bicarbonate → 5-phosphoribosyl-5-carboxyaminoimidazole + ADP + H+ + Phosphate  (cytosol)
   Genes: WP_073610184.1

10. Phosphoribosylaminoimidazole carboxylase (mutase rxn), EC 5.4.99.18
   5-amino-1-(5-phospho-D-ribosyl)imidazole-4-carboxylate ⇌ 5-phosphoribosyl-5-carboxyaminoimidazole  (cytosol)
   Genes: WP_073610184.1

11. Aspartate carbamoyltransferase, EC 2.1.3.2
   L-Aspartate + Carbamoyl phosphate → N-Carbamoyl-L-aspartate + H+ + Phosphate  (cytosol)
   Genes: WP_073610584.1

12. Dihydroorotase, EC 3.5.2.3
   (S)-Dihydroorotate + H2O ⇌ N-Carbamoyl-L-aspartate + H+  (cytosol)
   Genes: WP_073607421.1 or WP_073611128.1

13. CTP synthase (glutamine), EC 6.3.4.2
   ATP + L-Glutamine + H2O + UTP → ADP + CTP + L-Glutamate + 2 H+ + Phosphate  (cytosol)
   Genes: WP_073607790.1

14. Dihydoorotic acid dehydrogenase  irreversible, EC 1.3.99.11
   (S)-Dihydroorotate + O2 → Hydrogen peroxide + Orotate  (cytosol)
   Genes: WP_084173240.1

15. Orotate phosphoribosyltransferase, EC 2.4.2.10
   Orotidine 5'-phosphate + Diphosphate ⇌ Orotate + 5-Phospho-alpha-D-ribose 1-diphosphate  (cytosol)
   Genes: WP_073607305.1

16. Glutamine phosphoribosyldiphosphate amidotransferase, EC 2.4.2.14
   L-Glutamine + H2O + 5-Phospho-alpha-D-ribose 1-diphosphate → L-Glutamate + Diphosphate + 5-Phospho-beta-D-ribosylamine  (cytosol)
   Genes: WP_073607456.1 or WP_073610730.1

17. Phosphoribosylglycinamide synthase, EC 6.3.4.13
   ATP + Glycine + 5-Phospho-beta-D-ribosylamine ⇌ ADP + N1-(5-Phospho-D-ribosyl)glycinamide + H+ + Phosphate  (cytosol)
   Genes: WP_073608391.1

18. GAR transformylase-T, EC 2.1.2.-
   ATP + Formate + N1-(5-Phospho-D-ribosyl)glycinamide → ADP + N2-Formyl-N1-(5-phospho-D-ribosyl)glycinamide + H+ + Phosphate  (cytosol)
   Genes: WP_073606559.1

19. IMP dehydrogenase, EC 1.1.1.205
   H2O + IMP + NAD+ → H+ + NADH + Xanthosine 5'-phosphate  (cytosol)
   Genes: WP_073608315.1 or WP_073609057.1 or WP_073609473.1

20. GMP synthase, EC 6.3.5.2
   ATP + Ammonium + Xanthosine 5'-phosphate → AMP + GMP + 2 H+ + Diphosphate  (cytosol)
   Genes: WP_073610339.1 or WP_073610854.1

21. GMP synthase, EC 6.3.5.2
   ATP + L-Glutamine + H2O + Xanthosine 5'-phosphate → AMP + L-Glutamate + GMP + 2 H+ + Diphosphate  (cytosol)
   Genes: WP_073610339.1 or WP_073610854.1

22. Orotidine-5'-phosphate decarboxylase, EC 4.1.1.23
   H+ + Orotidine 5'-phosphate → CO2 + UMP  (cytosol)
   Genes: WP_073608366.1

23. Phosphoribosylaminoimidazolesuccinocarboxamide synthase, EC 6.3.2.6
   5-amino-1-(5-phospho-D-ribosyl)imidazole-4-carboxylate + L-Aspartate + ATP → (S)-2-[5-Amino-1-(5-phospho-D-ribosyl)imidazole-4-carboxamido]succinate + ADP + H+ + Phosphate  (cytosol)
   Genes: WP_073610031.1

Genes: WP_073608166.1, WP_073606394.1, WP_073607111.1, WP_073610184.1, WP_073610584.1, WP_073607790.1, WP_084173240.1, WP_073607421.1, WP_073611128.1, WP_073607798.1, WP_073606559.1, WP_073607456.1, WP_073610730.1, WP_073610339.1, WP_073610854.1, WP_073608315.1, WP_073609057.1, WP_073609473.1, WP_073608366.1, WP_073607305.1, WP_073608391.1, WP_073606478.1, WP_073610031.1, WP_073607457.1, WP_073609100.1

Subsystem: Purine and Pyrimidine Biosynthesis